AMP biosynthesis via de novo pathway in Thraustotheca clavata

Class: Purine metabolism. Proteins placed by automatic annotation (unreviewed entries).

Sub-pathway: AMP from IMP
Step 1 of 2: adenylosuccinate synthase (EC 6.3.4.4). Genes: THRCLA_10579 (A0A1V9YJY2)
  IMP + L-aspartate + GTP = N(6)-(1,2-dicarboxyethyl)-AMP + GDP + phosphate + 2 H(+) [RHEA:15753]
Step 2 of 2: adenylosuccinate lyase (EC 4.3.2.2). Genes: THRCLA_02295 (A0A1W0A5Z0)
  (2S)-2-[5-amino-1-(5-phospho-beta-D-ribosyl)imidazole-4-carboxamido]succinate = 5-amino-1-(5-phospho-beta-D-ribosyl)imidazole-4-carboxamide + fumarate [RHEA:23920]
  N(6)-(1,2-dicarboxyethyl)-AMP = fumarate + AMP [RHEA:16853]
